Protein biosynthesis > mRNA quality control > NMD Nonsense-Mediated Decay > SMG1C protein kinase complex > component SMG9
Acer truncatum, MapMan bin assignment (PLAZA 5.0)

Identifier: 17.3.2.2.3
Parent bin: Protein biosynthesis > mRNA quality control > NMD Nonsense-Mediated Decay > SMG1C protein kinase complex

Genes assigned to this bin (1):
- Atru.chr1.2781
